# Phytohormone action > gibberellin > modification and degradation

Organism: Setaria italica
Source: MapMan bin assignment (PLAZA 5.0)

Phytohormone action > gibberellin > modification and degradation > gibberellin modification enzyme (ELA) (7):
- Seita.2G434000
- Seita.3G201400
- Seita.7G303700
- Seita.7G304000
- Seita.8G002800
- Seita.8G011600
- Seita.9G415500

Phytohormone action > gibberellin > modification and degradation > gibberellin-A12 hydration enzyme (GAS2) (3):
Seita.2G136600 Seita.6G250500 Seita.8G090900

Phytohormone action > gibberellin > modification and degradation > gibberellin 2-oxidase (Ga2-Ox) (5):
- Seita.3G148100
- Seita.3G180100
- Seita.5G147400
- Seita.5G157700
- Seita.5G323400

Identifier: 11.6.3
Parent bin: Phytohormone action > gibberellin
Child terms with annotated genes: Phytohormone action > gibberellin > modification and degradation > gibberellin modification enzyme (ELA) (7); Phytohormone action > gibberellin > modification and degradation > gibberellin-A12 hydration enzyme (GAS2) (3); Phytohormone action > gibberellin > modification and degradation > gibberellin 2-oxidase (Ga2-Ox) (5)
